GMP biosynthesis in Sulfuriferula plumbiphila

Class: Purine metabolism. Proteins placed by automatic annotation (unreviewed entries).

Sub-pathway: GMP from XMP (L-Gln route)
Step 1 of 1: GMP synthase (glutamine-hydrolyzing) (EC 6.3.5.2). Genes: guaA (TPL01_16930, A0A512L7U2)
  XMP + L-glutamine + ATP + H2O = GMP + L-glutamate + AMP + diphosphate + 2 H(+) [RHEA:11680]
